Tetrahydrofolate interconversion in Blastobotrys ciferrii

Class: One-carbon metabolism. Proteins placed by automatic annotation (unreviewed entries).

Member: glycine hydroxymethyltransferase (EC 2.1.2.1). Genes: TRICI_002295 (A0A642V675), TRICI_001890 (A0A642V865)
  (6R)-5,10-methylene-5,6,7,8-tetrahydrofolate + glycine + H2O = (6S)-5,6,7,8-tetrahydrofolate + L-serine [RHEA:15481]
Member: methylenetetrahydrofolate dehydrogenase (NADP(+)) (EC 1.5.1.5); methenyltetrahydrofolate cyclohydrolase (EC 3.5.4.9); formate--tetrahydrofolate ligase (EC 6.3.4.3). Genes: TRICI_006141 (A0A642UPL9)
  (6R)-5,10-methylene-5,6,7,8-tetrahydrofolate + NADP(+) = (6R)-5,10-methenyltetrahydrofolate + NADPH [RHEA:22812]
  (6R)-5,10-methenyltetrahydrofolate + H2O = (6R)-10-formyltetrahydrofolate + H(+) [RHEA:23700]
  (6S)-5,6,7,8-tetrahydrofolate + formate + ATP = (6R)-10-formyltetrahydrofolate + ADP + phosphate [RHEA:20221]
Member: methenyltetrahydrofolate cyclohydrolase (EC 3.5.4.9); methylenetetrahydrofolate dehydrogenase (NADP(+)) (EC 1.5.1.5); formate--tetrahydrofolate ligase (EC 6.3.4.3). Genes: TRICI_000048 (A0A642VED0)
  (6R)-5,10-methenyltetrahydrofolate + H2O = (6R)-10-formyltetrahydrofolate + H(+) [RHEA:23700]
  (6R)-5,10-methylene-5,6,7,8-tetrahydrofolate + NADP(+) = (6R)-5,10-methenyltetrahydrofolate + NADPH [RHEA:22812]
  (6S)-5,6,7,8-tetrahydrofolate + formate + ATP = (6R)-10-formyltetrahydrofolate + ADP + phosphate [RHEA:20221]
Other members. Genes: TRICI_003647 (A0A642V372), TRICI_001124 (A0A642VA64)
